Organism: Serinus canaria. Proteins placed by automatic annotation (unreviewed entries).

Sub-pathway: 7,8-dihydroneopterin triphosphate from GTP
Step 1 of 1: GTP cyclohydrolase I (EC 3.5.4.16). Genes: GCH1 (A0A8C9MFQ2)
  GTP + H2O = 7,8-dihydroneopterin 3'-triphosphate + formate + H(+) [RHEA:17473]

Pathway: 7,8-dihydroneopterin triphosphate biosynthesis (cofactor biosynthesis) in Serinus canaria.
